One subsystem of AGORA2 Lachnospira pectinoschiza ERR1022352, a genome-scale metabolic model of Lachnospira pectinoschiza ERR1022352, version 2.01: 22 reactions and 21 genes.
Reactions are grouped by the subsystem they have in other AGORA2 strains.

- Acetate + ATP + CoA -> Acetyl-CoA + AMP + Diphosphate in the cytoplasm. Acetyl Coenzyme A Synthetase (EC 6.2.1.1), no gene assigned. Rhea 23179; KEGG R00235; MetaNetX MNXR95413.
- Ethanol + NAD+ <-> Acetaldehyde + H+ + NADH in the cytoplasm. alcohol dehydrogenase (ethanol) (EC 1.1.1.1, 1.1.1.71), encoded by ERR1022352.contigs.RAST.CDS.1484. Rhea 25293; KEGG R00754; MetaNetX MNXR95725.
- D-Glycerate 2-phosphate <-> H2O + Phosphoenolpyruvate in the cytoplasm. Enolase (EC 4.2.1.11), encoded by ERR1022352.contigs.RAST.CDS.2138 or ERR1022352.contigs.RAST.CDS.871. Rhea 10167; KEGG R00658; MetaNetX MNXR97932.
- ADP + H+ + Phosphoenolpyruvate -> ATP + Pyruvate in the cytoplasm. Pyruvate Kinase (EC 2.7.1.40), encoded by ERR1022352.contigs.RAST.CDS.1232. Rhea 18160; KEGG R00200; MetaNetX MNXR103371.
- L-lactate + NAD+ <-> H+ + NADH + Pyruvate in the cytoplasm. L-Lactate Dehydrogenase (EC 1.1.1.27), encoded by ERR1022352.contigs.RAST.CDS.1412. Rhea 23447; KEGG R00703; MetaNetX MNXR101040.
- ATP + phosphate + Pyruvate -> AMP + H+ + Phosphoenolpyruvate + Diphosphate in the cytoplasm. Pyruvate,phosphate dikinase. (EC 2.7.9.1), encoded by ERR1022352.contigs.RAST.CDS.825. MetaNetX MNXR4389.
- ATP + D-Fructose 1-phosphate -> ADP + D-Fructose 1,6-bisphosphate + H+ in the cytoplasm. fructose-1-phosphate kinase (EC 2.7.1.56), encoded by ERR1022352.contigs.RAST.CDS.1471 and unknown gene. MetaNetX MNXR2301.
- D-Fructose 1,6-bisphosphate <-> Dihydroxyacetone phosphate + Glyceraldehyde 3-phosphate in the cytoplasm. Fructose-Bisphosphate Aldolase (EC 4.1.2.13), encoded by ERR1022352.contigs.RAST.CDS.424 or ERR1022352.contigs.RAST.CDS.2531. Rhea 14732; KEGG R01068; MetaNetX MNXR99459.
- Dihydroxyacetone phosphate <-> Glyceraldehyde 3-phosphate in the cytoplasm. Triose-Phosphate Isomerase (EC 5.3.1.1), encoded by ERR1022352.contigs.RAST.CDS.631. KEGG R01015; MetaNetX MNXR104918.
- Glyceraldehyde 3-phosphate + NAD+ + phosphate <-> 3-Phospho-D-glyceroyl phosphate + H+ + NADH in the cytoplasm. Glyceraldehyde-3-Phosphate Dehydrogenase (EC 1.2.1.12, 1.2.1.59), encoded by ERR1022352.contigs.RAST.CDS.633. Rhea 10303; KEGG R01061; MetaNetX MNXR100040.
- 3-Phospho-D-glycerate + ATP <-> 3-Phospho-D-glyceroyl phosphate + ADP in the cytoplasm. Phosphoglycerate Kinase (EC 2.7.2.3), encoded by ERR1022352.contigs.RAST.CDS.632. Rhea 14804; KEGG R01512; MetaNetX MNXR102538.
- beta D-glucose <-> D-glucose in the cytoplasm. aldose 1-epimerase (glucose), reversible (EC 5.1.3.3), encoded by ERR1022352.contigs.RAST.CDS.274. MetaNetX MNXR93728.
- ATP + D-glucose -> ADP + D-Glucose 6-phosphate + H+ in the cytoplasm. Hexokinase (D-Glucose:ATP) (EC 2.7.1.1, 2.7.1.2), encoded by ERR1022352.contigs.RAST.CDS.496. Rhea 17828; KEGG R00299; MetaNetX MNXR100612.
- D-Glucose 6-phosphate <-> beta-D-glucose 6-phosphate in the cytoplasm. alpha-D-Glucose 6-phosphate ketol-isomerase (EC 5.3.1.9), encoded by ERR1022352.contigs.RAST.CDS.809. MetaNetX MNXR69084.
- beta-D-glucose 6-phosphate <-> D-Fructose 6-phosphate in the cytoplasm. beta-D-Glucose 6-phosphate ketol-isomerase (EC 5.3.1.9), encoded by ERR1022352.contigs.RAST.CDS.809. MetaNetX MNXR82946.
- ATP + D-Fructose 6-phosphate -> ADP + D-Fructose 1,6-bisphosphate + H+ in the cytoplasm. Phosphofructokinase (EC 2.7.1.11), encoded by ERR1022352.contigs.RAST.CDS.168 or ERR1022352.contigs.RAST.CDS.233. MetaNetX MNXR102507.
- D-Glucose 6-phosphate <-> D-Fructose 6-phosphate in the cytoplasm. Glucose-6-Phosphate Isomerase (EC 5.3.1.9), encoded by ERR1022352.contigs.RAST.CDS.809. MetaNetX MNXR102535.
- D-Glucose 1-phosphate <-> D-Glucose 6-phosphate in the cytoplasm. Phosphoglucomutase (EC 5.4.2.2, 5.4.2.5, 5.4.2.8), no gene assigned. KEGG R08639; MetaNetX MNXR102548.
- ATP + D-Glucose 1-phosphate + H+ -> ADP alpha-D-glucoside(2-) + Diphosphate in the cytoplasm. glucose-1-phosphate adenylyltransferase (EC 2.7.7.27), encoded by ERR1022352.contigs.RAST.CDS.539 and ERR1022352.contigs.RAST.CDS.538. MetaNetX MNXR33815.
- ATP + beta D-glucose -> ADP + beta-D-glucose 6-phosphate + H+ in the cytoplasm. ATPD-glucose 6-phosphotransferase (EC 2.7.1.1), encoded by ERR1022352.contigs.RAST.CDS.496. MetaNetX MNXR5673.
- ATP + D-Tagatose 6-phosphate -> ADP + H+ + D-Tagatose 1,6-biphosphate in the cytoplasm. Phosphofructokinase (EC 2.7.1.11), encoded by (unknown gene and ERR1022352.contigs.RAST.CDS.1471) or ERR1022352.contigs.RAST.CDS.233 or ERR1022352.contigs.RAST.CDS.168. MetaNetX MNXR4173.
- D-Glycerate 2-phosphate <-> 3-Phospho-D-glycerate in the cytoplasm. Phosphoglycerate Mutase (EC 5.4.2.1, 5.4.2.11, 5.4.2.12), encoded by ERR1022352.contigs.RAST.CDS.1940 or ERR1022352.contigs.RAST.CDS.630. Rhea 15904; KEGG R01518; MetaNetX MNXR102547.

Genes: ERR1022352.contigs.RAST.CDS.1484, ERR1022352.contigs.RAST.CDS.2138, ERR1022352.contigs.RAST.CDS.871, ERR1022352.contigs.RAST.CDS.424, ERR1022352.contigs.RAST.CDS.2531, ERR1022352.contigs.RAST.CDS.1471, ERR1022352.contigs.RAST.CDS.809, ERR1022352.contigs.RAST.CDS.274, ERR1022352.contigs.RAST.CDS.633, ERR1022352.contigs.RAST.CDS.539, ERR1022352.contigs.RAST.CDS.538, ERR1022352.contigs.RAST.CDS.496, ERR1022352.contigs.RAST.CDS.1412, ERR1022352.contigs.RAST.CDS.168, ERR1022352.contigs.RAST.CDS.233, ERR1022352.contigs.RAST.CDS.632, ERR1022352.contigs.RAST.CDS.1940, ERR1022352.contigs.RAST.CDS.630, ERR1022352.contigs.RAST.CDS.825, ERR1022352.contigs.RAST.CDS.1232, ERR1022352.contigs.RAST.CDS.631

Subsystem: Glycolysis/gluconeogenesis